RNA biosynthesis > RNA polymerase III-dependent transcription > TFIIIf transcription factor heterodimer
Spirodela polyrhiza, MapMan bin assignment (PLAZA 5.0)

Identifier: 15.4.6
Parent bin: RNA biosynthesis > RNA polymerase III-dependent transcription
Child terms with annotated genes: RNA biosynthesis > RNA polymerase III-dependent transcription > TFIIIf transcription factor heterodimer > small subunit (1); RNA biosynthesis > RNA polymerase III-dependent transcription > TFIIIf transcription factor heterodimer > large subunit (2)

RNA biosynthesis > RNA polymerase III-dependent transcription > TFIIIf transcription factor heterodimer > small subunit (1):
- Spipo14G0048500

RNA biosynthesis > RNA polymerase III-dependent transcription > TFIIIf transcription factor heterodimer > large subunit (2):
Spipo4G0019900, Spipo5G0046700
